MapMan bin: Protein biosynthesis > translation elongation > eEF5 poly-P/G elongation factor activity > regulatory eEF5 hypusination > deoxyhypusine synthase
Species: Cardamine hirsuta
Database: MapMan bin assignment (PLAZA 5.0)
Identifier: 17.5.3.2.1
Parent bin: Protein biosynthesis > translation elongation > eEF5 poly-P/G elongation factor activity > regulatory eEF5 hypusination

Genes assigned to this bin (1):
- CARHR207300
